(R,R)-butane-2,3-diol biosynthesis in Liquorilactobacillus nagelii

Class: Polyol metabolism. Proteins placed by automatic annotation (unreviewed entries).

Sub-pathway: (R,R)-butane-2,3-diol from pyruvate
Step 2 of 3: acetolactate decarboxylase (EC 4.1.1.5). Genes: BSQ50_10370 (A0A3Q8CCX6)
  (2S)-2-acetolactate + H(+) = (R)-acetoin + CO2 [RHEA:21580]
